Cardiac muscle contraction - Molothrus aeneus (bronzed cowbird)
KEGG pathway maen04260
Organism: Molothrus aeneus (bronzed cowbird) (Eukaryotes > Animals > Birds > Passeriformes)
The steps and any description are KEGG's general ones. This genome's genes are matched to them by orthology.
Only part of this genome's gene assignments is listed here.
Class: Organismal Systems > Circulatory system

## Interactions and regulation (reference wiring, genes placed by orthology)
  ACTC1 binds MYL2/MYL3/136567347 [MYL4].
  ACTC1 dissociates from MYL2/MYL3/136567347 [MYL4].

## Genes
  CYTB (13825787): ubiquinol-cytochrome c reductase cytochrome b subunit [K00412]
  CYC1 (136570914): ubiquinol-cytochrome c reductase cytochrome c1 subunit [K00413]
  UQCRC2 (136563257): ubiquinol-cytochrome c reductase core subunit 2 [K00415]
  UQCRH (136559877): ubiquinol-cytochrome c reductase subunit 6 [K00416]
  UQCRQ (136562900): ubiquinol-cytochrome c reductase subunit 8 [K00418]
  UQCR10 (136564428): ubiquinol-cytochrome c reductase subunit 9 [K00419]
  FXYD2 (136565683): sodium/potassium-transporting ATPase subunit gamma (FXYD domain-containing ion transport regulator 2) [K01538]
  ATP1B3 (136560434): sodium/potassium-transporting ATPase subunit beta [K01540]
  ATP1B4 (136562789): sodium/potassium-transporting ATPase subunit beta [K01540]
  ATP1B2 (136570134): sodium/potassium-transporting ATPase subunit beta [K01540]
  ATP1B1 (136571581): sodium/potassium-transporting ATPase subunit beta [K01540]
  COX1 (13825791): cytochrome c oxidase subunit 1 [K02256; EC 7.1.1.9]
  COX3 (13825795): cytochrome c oxidase subunit 3 [K02262]
  COX4I1 (136561104): cytochrome c oxidase subunit 4 [K02263]
  COX5A (136562099): cytochrome c oxidase subunit 5a [K02264]
  COX5B (136567771): cytochrome c oxidase subunit 5b [K02265]
  COX6A1 (136564161): cytochrome c oxidase subunit 6a [K02266]
  COX6C (136555137): cytochrome c oxidase subunit 6c [K02268]
  COX7A2 (136554109): cytochrome c oxidase subunit 7a [K02270]
  COX7A2L (136555251): cytochrome c oxidase subunit 7a [K02270]
  COX7B (136562578): cytochrome c oxidase subunit 7b [K02271]
  COX7C (136569060): cytochrome c oxidase subunit 7c [K02272]
  CACNA1C (136557246): voltage-dependent calcium channel L type alpha-1C [K04850]
  CACNA1D (136561825): voltage-dependent calcium channel L type alpha-1D [K04851]
  CACNA1S (136566324): voltage-dependent calcium channel L type alpha-1S [K04857]
  CACNA2D3 (136561601): voltage-dependent calcium channel alpha-2/delta-3 [K04860]
  CACNG1 (136566639): voltage-dependent calcium channel gamma-1 [K04866]
  CACNG3 (136563617): voltage-dependent calcium channel gamma-3 [K04868]
  CACNG5 (136566637): voltage-dependent calcium channel gamma-5 [K04870]
  RYR2 (136554665): ryanodine receptor 2 [K04962]
  SLC9A1 (136565833): solute carrier family 9 (sodium/hydrogen exchanger), member 1 [K05742]
  ATP2A2 (136564312): P-type Ca2+ transporter type 2A [K05853; EC 7.2.2.10]
  ATP2A3 (136564918): P-type Ca2+ transporter type 2A [K05853; EC 7.2.2.10]
  ATP2A1 (136570988): P-type Ca2+ transporter type 2A [K05853; EC 7.2.2.10]
  MYL2 (136564360): myosin regulatory light chain 2 [K10351]
  SLC9A7 (136553560): solute carrier family 9 (sodium/hydrogen exchanger), member 6/7 [K12041]
  SLC9A6 (136562529): solute carrier family 9 (sodium/hydrogen exchanger), member 6/7 [K12041]
  TNNT2 (136566192): troponin T, cardiac muscle [K12045]
  ACTC1 (136557577): actin, alpha cardiac muscle [K12314]
  MYL3 (136558529): myosin light chain 3 [K12749]
  136567347: myosin light chain 4 [K12750]
  TRDN (136554278): triadin [K23449]
